Organism: Mus musculus (translated from human by orthology)

Regulation collected from pathway and interaction resources:
1. Signalling regulators without a cited paper, each inhibits [this gene product]: Pik3cg [Wang]
2. Foxo3 (Forkhead box protein O3) induces transcription of [this gene product] [ExTRI, NTNU.Curated; PMID 22935140]

Target: Pik3ip1
Identifier: Q7TMJ8
Protein name: Phosphoinositide-3-kinase-interacting protein 1